A KEGG organism pathway
Organism: Planococcus sp. Y42 (Prokaryotes > Bacteria > Bacilli > Planococcus)
Projected from a reference pathway through KEGG orthologs, so not all of it need apply to this organism.

## Reaction sequence 1
Step 1: L-Arginine => Agmatine. L-Arginine <=> Agmatine + CO2 (R00566, EC 4.1.1.19). Catalysed by arginine decarboxylase: B0X71_12595.
Step 2: Agmatine => Putrescine. Agmatine + H2O <=> Putrescine + Urea (R01157, EC 3.5.3.11). Catalysed by agmatinase: B0X71_15260.
Step 3: New starting compound: S-Adenosyl-L-methionine => S-Adenosylmethioninamine. S-Adenosyl-L-methionine + H+ <=> S-Adenosylmethioninamine + CO2 (R00178, EC 4.1.1.50). Catalysed by S-adenosylmethionine decarboxylase: B0X71_06810.
Step 4: S-Adenosylmethioninamine + Putrescine => Spermidine. S-Adenosylmethioninamine + Putrescine <=> 5'-Methylthioadenosine + Spermidine (R01920, EC 2.5.1.16). Catalysed by spermidine synthase: B0X71_15265, B0X71_01965.

## Reaction sequence 2
Step 1: L-Ornithine <=> L-Glutamate 5-semialdehyde. L-Ornithine + 2-Oxoglutarate <=> L-Glutamate 5-semialdehyde + L-Glutamate (R00667, EC 2.6.1.13). Catalysed by ornithine--oxo-acid transaminase: B0X71_06230.
Step 2: L-Glutamate 5-semialdehyde <=> (S)-1-Pyrroline-5-carboxylate. L-Glutamate 5-semialdehyde <=> (S)-1-Pyrroline-5-carboxylate + H2O (R03314). Non-enzymatic.
Step 3: (S)-1-Pyrroline-5-carboxylate <=> L-Proline. L-Proline + NAD+ <=> (S)-1-Pyrroline-5-carboxylate + NADH + H+ (R01248, EC 1.5.1.2). Catalysed by pyrroline-5-carboxylate reductase: B0X71_08075. Alternatively: L-Proline + NADP+ <=> (S)-1-Pyrroline-5-carboxylate + NADPH + H+ (R01251, EC 1.5.1.2). Catalysed by pyrroline-5-carboxylate reductase: B0X71_08075.
Step 4: L-Proline => (S)-1-Pyrroline-5-carboxylate. L-Proline + Quinone <=> (S)-1-Pyrroline-5-carboxylate + Hydroquinone (R01253, EC 1.5.5.2). Catalysed by proline dehydrogenase: B0X71_05905.

## Reaction sequence 3
Step 1: L-Glutamate => L-Glutamyl 5-phosphate. ATP + L-Glutamate <=> ADP + L-Glutamyl 5-phosphate (R00239, EC 2.7.2.11). Catalysed by glutamate 5-kinase: B0X71_18220.
Step 2: L-Glutamyl 5-phosphate => L-Glutamate 5-semialdehyde. L-Glutamate 5-semialdehyde + Orthophosphate + NADP+ <=> L-Glutamyl 5-phosphate + NADPH + H+ (R03313, EC 1.2.1.41). Catalysed by glutamate-5-semialdehyde dehydrogenase: B0X71_18215.
Step 3: L-Glutamate 5-semialdehyde <=> (S)-1-Pyrroline-5-carboxylate. L-Glutamate 5-semialdehyde <=> (S)-1-Pyrroline-5-carboxylate + H2O (R03314). Non-enzymatic.
Step 4: (S)-1-Pyrroline-5-carboxylate <=> L-Proline. Reaction R01251 (B0X71_08075), as in step 3 of reaction sequence 2.

## Further reactions
  N4-Acetylaminobutanal => 4-Acetamidobutanoate. N4-Acetylaminobutanal + NAD+ + H2O <=> 4-Acetamidobutanoate + NADH + H+ (R05050, EC 1.2.1.3). Catalysed by aldehyde dehydrogenase (NAD+): B0X71_06430.
  L-Glutamate 5-semialdehyde => L-Glutamate. L-Glutamate 5-semialdehyde + NADP+ + H2O <=> L-Glutamate + NADPH + H+ (R13148, EC 1.2.1.88). Catalysed by 1-pyrroline-5-carboxylate dehydrogenase: B0X71_06225.
  L-Arginine => L-Ornithine. L-Arginine + H2O <=> L-Ornithine + Urea (R00551, EC 3.5.3.1). Catalysed by arginase: B0X71_00940.
  N(omega)-Hydroxyarginine => Nitric oxide. 2 N(omega)-Hydroxyarginine + Reduced flavodoxin + 2 Oxygen <=> 2 L-Citrulline + 2 Nitric oxide + Oxidized flavodoxin + 2 H2O (R11713, EC 1.14.14.47). Catalysed by nitric-oxide synthase, bacterial: B0X71_01000.
  4-Guanidinobutanamide => 4-Guanidinobutanoate. 4-Guanidinobutanamide + H2O <=> 4-Guanidinobutanoate + Ammonia (R03180, EC 3.5.1.4). Catalysed by amidase: B0X71_04635, B0X71_13885, B0X71_16060, B0X71_13485.
  L-Arginine => N(omega)-Hydroxyarginine. 2 L-Arginine + 2 Reduced flavodoxin + 2 Oxygen <=> 2 N(omega)-Hydroxyarginine + 2 Oxidized flavodoxin + 2 H2O (R11712, EC 1.14.14.47). Catalysed by nitric-oxide synthase, bacterial: B0X71_01000.
  4-Aminobutyraldehyde => 4-Aminobutanoate. 4-Aminobutyraldehyde + NADP+ + H2O <=> 4-Aminobutanoate + NADPH + H+ (R01986, EC 1.2.1.3). Catalysed by aldehyde dehydrogenase (NAD+): B0X71_06430.
  4-Aminobutyraldehyde => 4-Aminobutanoate. 4-Aminobutyraldehyde + NAD+ + H2O <=> 4-Aminobutanoate + NADH + H+ (R02549, EC 1.2.1.3). Catalysed by aldehyde dehydrogenase (NAD+): B0X71_06430.
  Putrescine => N-Acetylputrescine. Acetyl-CoA + Putrescine <=> CoA + N-Acetylputrescine (R01154, EC 2.3.1.57). Catalysed by diamine N-acetyltransferase: B0X71_05670.
  Creatinine <=> Creatine. Creatinine + H2O <=> Creatine (R01884, EC 3.5.2.10). Catalysed by creatinine amidohydrolase: B0X71_17320, B0X71_17325.
  N-Methylhydantoin <=> N-Carbamoylsarcosine. ATP + N-Methylhydantoin + 2 H2O <=> ADP + Orthophosphate + N-Carbamoylsarcosine (R03187, EC 3.5.2.14). Catalysed by N-methylhydantoinase A: B0X71_17600; N-methylhydantoinase B: B0X71_17595.
  L-Glutamate 5-semialdehyde => L-Glutamate. L-Glutamate 5-semialdehyde + NAD+ + H2O <=> L-Glutamate + NADH + H+ (R00245, EC 1.2.1.88). Catalysed by 1-pyrroline-5-carboxylate dehydrogenase: B0X71_06225.
  (S)-1-Pyrroline-5-carboxylate => L-Glutamate. (S)-1-Pyrroline-5-carboxylate + NAD+ + 2 H2O <=> L-Glutamate + NADH + H+ (R00707, EC 1.2.1.88). Catalysed by 1-pyrroline-5-carboxylate dehydrogenase: B0X71_06225.
  L-1-Pyrroline-3-hydroxy-5-carboxylate => Hydroxyproline. Hydroxyproline + NAD+ <=> L-1-Pyrroline-3-hydroxy-5-carboxylate + NADH + H+ (R03291, EC 1.5.1.2). Catalysed by pyrroline-5-carboxylate reductase: B0X71_08075.
  L-1-Pyrroline-3-hydroxy-5-carboxylate => Hydroxyproline. Hydroxyproline + NADP+ <=> L-1-Pyrroline-3-hydroxy-5-carboxylate + NADPH + H+ (R03293, EC 1.5.1.2). Catalysed by pyrroline-5-carboxylate reductase: B0X71_08075.
  L-4-Hydroxyglutamate semialdehyde => L-erythro-4-Hydroxyglutamate. L-erythro-4-Hydroxyglutamate + NADH + H+ <=> L-4-Hydroxyglutamate semialdehyde + NAD+ + H2O (R05051, EC 1.2.1.88). Catalysed by 1-pyrroline-5-carboxylate dehydrogenase: B0X71_06225.
  L-erythro-4-Hydroxyglutamate => (4R)-4-Hydroxy-2-oxoglutarate. L-erythro-4-Hydroxyglutamate + 2-Oxoglutarate <=> (4R)-4-Hydroxy-2-oxoglutarate + L-Glutamate (R05052, EC 2.6.1.1). Catalysed by aspartate aminotransferase: B0X71_11310.
  L-erythro-4-Hydroxyglutamate => (4R)-4-Hydroxy-2-oxoglutarate. D-Aspartate + (4R)-4-Hydroxy-2-oxoglutarate <=> Oxaloacetate + L-erythro-4-Hydroxyglutamate (R05053, EC 2.6.1.21). Catalysed by D-alanine transaminase: B0X71_06515.
  L-1-Pyrroline-3-hydroxy-5-carboxylate => L-erythro-4-Hydroxyglutamate. L-1-Pyrroline-3-hydroxy-5-carboxylate + NAD+ + 2 H2O <=> L-erythro-4-Hydroxyglutamate + NADH + H+ (R04444, EC 1.2.1.88). Catalysed by 1-pyrroline-5-carboxylate dehydrogenase: B0X71_06225.
  L-1-Pyrroline-3-hydroxy-5-carboxylate => L-erythro-4-Hydroxyglutamate. L-1-Pyrroline-3-hydroxy-5-carboxylate + NADP+ + 2 H2O <=> L-erythro-4-Hydroxyglutamate + NADPH + H+ (R04445, EC 1.2.1.88). Catalysed by 1-pyrroline-5-carboxylate dehydrogenase: B0X71_06225.
  D-Proline => 5-Aminopentanoate. 5-Aminopentanoate <=> D-Proline (R02825, EC 1.21.4.1). Catalysed by D-proline reductase (dithiol) PrdB: B0X71_08520.
  Peptide => L-Proline. Peptide + H2O <=> L-Proline + Peptide (R00135, EC 3.4.11.5). Catalysed by proline iminopeptidase: B0X71_03545, B0X71_20465.

Name of this pathway: Arginine and proline metabolism - Planococcus sp. Y42
KEGG pathway pmar00330
Class: Metabolism > Amino acid metabolism

## Modules complete in this genome
  Polyamine biosynthesis, arginine => agmatine => putrescine => spermidine (M00133)
  Proline biosynthesis, glutamate => proline (M00015)
  Proline degradation, proline => glutamate (M00970)
  Proline metabolism (M00972)
